Cellular respiration > oxidative phosphorylation > NADH dehydrogenase complex > module Q (electron output) > component NQO6/PSST
Triticum turgidum, MapMan bin assignment (PLAZA 5.0)

Identifier: 2.4.1.2.3
Parent bin: Cellular respiration > oxidative phosphorylation > NADH dehydrogenase complex > module Q (electron output)

Genes assigned to this bin (4):
TRITD3Av1G186920, TRITD1Bv1G193780, TRITD1Av1G202400, TRITD3Bv1G169790
